Amino sugar and nucleotide sugar metabolism - Bacteroides hominis Tbg-22
KEGG pathway bhom00520
Organism: Bacteroides hominis Tbg-22
The steps and any description are KEGG's general ones. This genome's genes are matched to them by orthology.
Only part of this genome's gene assignments is listed here.
Class: Metabolism > Glycan biosynthesis and metabolism

## GDP-L-Fuc biosynthesis, L-Fuc => GDP-L-Fuc (module M01001, complete in this genome)
1) L-Fucose => L-Fucose 1-phosphate. ATP + L-Fucose <=> ADP + L-Fucose 1-phosphate (R03161, EC 2.7.1.52). Catalysed by fucokinase / fucose-1-phosphate guanylyltransferase: OXB14_014810.
2) L-Fucose 1-phosphate <=> GDP-L-fucose. GTP + L-Fucose 1-phosphate <=> Diphosphate + GDP-L-fucose (R01951, EC 2.7.7.30). Catalysed by fucokinase / fucose-1-phosphate guanylyltransferase: OXB14_014810.

## Further reactions
* UDP-N-acetyl-alpha-D-glucosamine => UDP-N-acetyl-3-(1-carboxyvinyl)-D-glucosamine. Phosphoenolpyruvate + UDP-N-acetyl-alpha-D-glucosamine <=> UDP-N-acetyl-3-(1-carboxyvinyl)-D-glucosamine + Orthophosphate (R00660, EC 2.5.1.7). Catalysed by UDP-N-acetylglucosamine 1-carboxyvinyltransferase: murA (OXB14_019995).
* alpha-D-Glucose 6-phosphate <=> D-Glucose 1-phosphate. D-Glucose 1-phosphate <=> alpha-D-Glucose 6-phosphate (R00959, EC 5.4.2.2). Catalysed by phosphoglucomutase: OXB14_009640.
* UDP-glucuronate <=> UDP-D-galacturonate (R01385, EC 5.1.3.6). Catalysed by UDP-glucuronate 4-epimerase: OXB14_000405.
* UDP-glucose <=> UDP-alpha-D-galactose (R00291, EC 5.1.3.2). Catalysed by UDP-glucose 4-epimerase: galE (OXB14_014840).
* N-Acetyl-D-glucosamine 6-phosphate => D-Glucosamine 6-phosphate. N-Acetyl-D-glucosamine 6-phosphate + H2O <=> D-Glucosamine 6-phosphate + Acetate (R02059, EC 3.5.1.25). Catalysed by N-acetylglucosamine-6-phosphate deacetylase: nagA (OXB14_015610), nagA (OXB14_016590).
* N-Acetylmuramic acid 6-phosphate <=> N-Acetyl-D-glucosamine 6-phosphate. (R)-Lactate + N-Acetyl-D-glucosamine 6-phosphate <=> N-Acetylmuramic acid 6-phosphate + H2O (R08555, EC 4.2.1.126). Catalysed by N-acetylmuramic acid 6-phosphate etherase: murQ (OXB14_005265).

## Modules complete in this genome
* UDP-GlcA/GalA biosynthesis, UDP-Glc => UDP-GlcA => UDP-GalA (M00999)
* GDP-L-Fuc biosynthesis, L-Fuc => GDP-L-Fuc (M01001)
